Tetrahydrofolate interconversion in Babjeviella inositovora NRRL Y-12698

Class: One-carbon metabolism. Proteins placed by automatic annotation (unreviewed entries).

Member: glycine hydroxymethyltransferase (EC 2.1.2.1). Genes: BABINDRAFT_10581 (A0A1E3QH65), BABINDRAFT_162304 (A0A1E3QNQ1), BABINDRAFT_160980 (A0A1E3QSS6)
  (6R)-5,10-methylene-5,6,7,8-tetrahydrofolate + glycine + H2O = (6S)-5,6,7,8-tetrahydrofolate + L-serine [RHEA:15481]
Member: methylenetetrahydrofolate dehydrogenase (NADP(+)) (EC 1.5.1.5); methenyltetrahydrofolate cyclohydrolase (EC 3.5.4.9); formate--tetrahydrofolate ligase (EC 6.3.4.3). Genes: BABINDRAFT_163839 (A0A1E3QJE1)
  (6R)-5,10-methylene-5,6,7,8-tetrahydrofolate + NADP(+) = (6R)-5,10-methenyltetrahydrofolate + NADPH [RHEA:22812]
  (6R)-5,10-methenyltetrahydrofolate + H2O = (6R)-10-formyltetrahydrofolate + H(+) [RHEA:23700]
  (6S)-5,6,7,8-tetrahydrofolate + formate + ATP = (6R)-10-formyltetrahydrofolate + ADP + phosphate [RHEA:20221]
Member: methenyltetrahydrofolate cyclohydrolase (EC 3.5.4.9); methylenetetrahydrofolate dehydrogenase (NADP(+)) (EC 1.5.1.5); formate--tetrahydrofolate ligase (EC 6.3.4.3). Genes: BABINDRAFT_160796 (A0A1E3QU43)
  (6R)-5,10-methenyltetrahydrofolate + H2O = (6R)-10-formyltetrahydrofolate + H(+) [RHEA:23700]
  (6R)-5,10-methylene-5,6,7,8-tetrahydrofolate + NADP(+) = (6R)-5,10-methenyltetrahydrofolate + NADPH [RHEA:22812]
  (6S)-5,6,7,8-tetrahydrofolate + formate + ATP = (6R)-10-formyltetrahydrofolate + ADP + phosphate [RHEA:20221]
Other members. Genes: BABINDRAFT_15698 (A0A1E3QHM9), BABINDRAFT_70456 (A0A1E3QX95)
